Organism: Rattus norvegicus (translated from human by orthology)

Regulation collected from pathway and interaction resources:
1. Foxp3 regulates transcription of [this gene product] [HTRIdb; PMID 20554955]

Target: A6JZP9
Identifier: A6JZP9